map04900 - Anopheles albimanus
KEGG pathway aali04900
Organism: Anopheles albimanus (Eukaryotes > Animals > Insects > Diptera)
The steps and any description are KEGG's general ones. This genome's genes are matched to them by orthology.

Genes
  118465094: 3beta-hydroxy-Delta5-steroid dehydrogenase / steroid Delta-isomerase [K00070; EC 1.1.1.145, 5.3.3.1]
  118457670: sepiapterin reductase-like [K00072; EC 1.1.1.153]
  Dhpr (118460960): dihydropteridine reductase-like [K00357; EC 1.5.1.34]
  ple (118467698): tyrosine 3-monooxygenase-like isoform X1 [K00501; EC 1.14.16.2]
  Pi3K92E (118464411): phosphatidylinositol 4,5-bisphosphate 3-kinase catalytic subunit delta isoform-like [K00922; EC 2.7.1.153]
  118459121: lipase 3-like [K01052; EC 3.1.1.13]
  118460030: lipase 1-like [K01052; EC 3.1.1.13]
  118461652: lipase 3-like [K01052; EC 3.1.1.13]
  118467353: lipase 3-like isoform X1 [K01052; EC 3.1.1.13]
  Pu (118464206): GTP cyclohydrolase 1-like isoform X1 [K01495; EC 3.5.4.16]
  118456422: aromatic-L-amino-acid decarboxylase-like isoform X1 [K01593; EC 4.1.1.28, 4.1.1.105]
  purple (118468751): 6-pyruvoyl tetrahydrobiopterin synthase-like [K01737; EC 4.2.3.12, 4.1.2.50]
  Pi3K21B (118464465): phosphoinositide-3-kinase regulatory subunit alpha/beta/delta [K02649]
  sgg (118456706): mitogen-activated protein kinase kinase kinase 1-like isoform X1 [K03083; EC 2.7.11.26]
  118456300: LOW QUALITY PROTEIN: heat shock protein 70 B2-like [K03283]
  118461072: heat shock 70 kDa protein cognate 4 [K03283]
  118467364: heat shock 70 kDa protein cognate 4-like [K03283]
  118468925: LOW QUALITY PROTEIN: heat shock protein 70 A2-like [K03283]
  118464830: heat shock protein 83 [K04079]
  118464831: heat shock protein 83-like [K04079]
  Dop2R (118456149): dopamine D2-like receptor isoform X1 [K04145]
  TkR86C (118457483): LOW QUALITY PROTEIN: tachykinin-like peptides receptor 86C [K04224]
  118457809: tachykinin-like peptides receptor 99D isoform X1 [K04224]
  Lgr1 (118458399): thyrotropin receptor-like isoform X1 [K04249]
  118458303: gonadotropin-releasing hormone II receptor-like [K04280]
  118461610: gonadotropin-releasing hormone receptor-like [K04280]
  118461870: gonadotropin-releasing hormone receptor-like isoform X1 [K04280]
  Dsor1 (118468867): dual specificity mitogen-activated protein kinase kinase dSOR1-like [K04368; EC 2.7.12.2]
  rl (118467663): mitogen-activated protein kinase 1-like [K04371; EC 2.7.11.24]
  Jra (118466810): transcription factor AP-1-like [K04448]
  Akt (118460098): RAC serine/threonine-protein kinase-like isoform X1 [K04456; EC 2.7.11.1]
  Med (118468295): mothers against decapentaplegic homolog 4-like isoform X1 [K04501]
  Galphao (118466356): G protein alpha o subunit isoform X1 [K04534]
  Gbeta13F (118463221): guanine nucleotide-binding protein subunit beta-1 [K04536]
  Gbeta5 (118465874): guanine nucleotide-binding protein subunit beta-5-like [K04539]
  Ggamma30A (118456189): guanine nucleotide-binding protein subunit gamma-e isoform X1 [K04547]
  118463827: diuretic hormone receptor-like isoform X1 [K04578]
  118464241: diuretic hormone receptor-like isoform X1 [K04578]
  Galphai (118463213): G protein alpha i subunit [K04630]
  Galphas (118465562): guanine nucleotide-binding protein G(s) subunit alpha [K04632]
  Galphaq (118463631): guanine nucleotide-binding protein G(q) subunit alpha isoform X1 [K04634]
  sax (118463651): activin receptor type-1-like isoform X1 [K04675; EC 2.7.11.30]
  118456814: muscle calcium channel subunit alpha-1-like isoform X1 [K04851]
  Ca-alpha1D (118468979): muscle calcium channel subunit alpha-1-like isoform X1 [K04851]
  Ca-alpha1T (118456934): voltage-dependent T-type calcium channel subunit alpha-1G-like isoform X1 [K04854]
  slo (118459162): calcium-activated potassium channel slowpoke isoform X1 [K04936]
  trp (118465182): transient receptor potential protein-like [K04967]
  Trpgamma (118469079): transient receptor potential-gamma protein-like isoform X1 [K04967]
  118458641: gamma-aminobutyric acid receptor subunit alpha-6-like isoform X1 [K05175]
  118464364: gamma-aminobutyric acid receptor alpha-like isoform X1 [K05175]
  Lcch3 (118460378): gamma-aminobutyric acid receptor subunit beta-like isoform X1 [K05181]
  Rdl (118466145): gamma-aminobutyric acid receptor subunit beta-like isoform X1 [K05181]
  118463531: glutamate receptor 1-like isoform X1 [K05199]
  Nmdar1 (118458143): glutamate [NMDA] receptor subunit 1-like [K05208]
  Nmdar2 (118461353): glutamate receptor ionotropic, NMDA 2B-like [K05210]
  Plc21C (118459520): 1-phosphatidylinositol 4,5-bisphosphate phosphodiesterase classes I and II-like isoform X1 [K05858; EC 3.1.4.11]
  norpA (118468487): 1-phosphatidylinositol 4,5-bisphosphate phosphodiesterase-like isoform X1 [K05858; EC 3.1.4.11]
  CrebB (118466129): cyclic AMP response element-binding protein B-like isoform X1 [K05870]
  HDAC1 (118462589): histone deacetylase HDAC1 [K06067; EC 3.5.1.98]
  Hsl (118468617): hormone-sensitive lipase [K07188; EC 3.1.1.79]
  SREBP (118464968): sterol regulatory element-binding protein 1-like [K07197]
  Tor (118460507): serine/threonine-protein kinase Tor-like [K07203; EC 2.7.11.1]
  118460116: tubulin beta chain-like [K07375]
  118463835: tubulin beta-3 chain [K07375]
  118465737: tubulin beta chain-like [K07375]
  118466147: tubulin beta chain-like isoform X1 [K07375]
  118467920: tubulin beta-1 chain [K07375]
  rut (118468659): Ca(2+)/calmodulin-responsive adenylate cyclase-like isoform X1 [K08041; EC 4.6.1.1]
  Adcy2 (118463332): adenylate cyclase type 2-like isoform X1 [K08042; EC 4.6.1.1]
  Ac3 (118456237): adenylate cyclase type 3-like isoform X1 [K08043; EC 4.6.1.1]
  Adcy8 (118457036): adenylyl cyclase 78C-like isoform X1 [K08048; EC 4.6.1.1]
  kar (118461010): monocarboxylate transporter 10-like isoform X1 [K08187]
  Hr38 (118468879): nuclear receptor subfamily 4 group A member 2 [K08558]
  CrebA (118466388): cyclic AMP response element-binding protein A-like isoform X1 [K09048]
  118457681: homeobox protein Nkx-2.1-like [K09342]
  Lim3 (118457373): LIM/homeobox protein Lhx3-like isoform X1 [K09374]
  118456491: forkhead box protein L [K09405]
  118464706: G1/S-specific cyclin-D2-like [K10151]
  Stat92E (118462907): signal transducer and transcription activator-like isoform X1 [K11224]
  118469059: estradiol 17-beta-dehydrogenase 8-like [K13370; EC 1.1.1.62, 1.1.1.239]
  Duox (118460842): dual oxidase-like [K13411; EC 1.6.3.1, 1.11.1.-]
  put (118463632): activin receptor type-2A-like [K13596; EC 2.7.11.30]
  118457630: scavenger receptor class B, member 1 [K13885]
  MED14 (118464306): mediator of RNA polymerase II transcription subunit 14 [K15156]
  grn (118456664): GATA-binding factor C-like isoform X1 [K17894]
  Smox (118459132): mothers against decapentaplegic homolog 3-like [K23605]
